A KEGG organism pathway
Organism: Thermochromatium tepidum (Prokaryotes > Bacteria > other Gammaproteobacteria > Thermochromatium)
Projected from a reference pathway through KEGG orthologs, so not all of it need apply to this organism.

[Reaction sequence 1]
1) L-Aspartate => 4-Phospho-L-aspartate. ATP + L-Aspartate <=> ADP + 4-Phospho-L-aspartate (R00480, EC 2.7.2.4). Catalysed by aspartate kinase: E6P07_06295.
2) 4-Phospho-L-aspartate => L-Aspartate 4-semialdehyde. L-Aspartate 4-semialdehyde + Orthophosphate + NADP+ <=> 4-Phospho-L-aspartate + NADPH + H+ (R02291, EC 1.2.1.11). Catalysed by aspartate-semialdehyde dehydrogenase: asd (E6P07_06645).
3) L-Aspartate 4-semialdehyde => (2S,4S)-4-Hydroxy-2,3,4,5-tetrahydrodipicolinate. L-Aspartate 4-semialdehyde + Pyruvate <=> (2S,4S)-4-Hydroxy-2,3,4,5-tetrahydrodipicolinate + H2O (R10147, EC 4.3.3.7). Catalysed by 4-hydroxy-tetrahydrodipicolinate synthase: E6P07_04295.
4) (2S,4S)-4-Hydroxy-2,3,4,5-tetrahydrodipicolinate => 2,3,4,5-Tetrahydrodipicolinate. 2,3,4,5-Tetrahydrodipicolinate + NAD+ + H2O <=> (2S,4S)-4-Hydroxy-2,3,4,5-tetrahydrodipicolinate + NADH + H+ (R04198, EC 1.17.1.8). Catalysed by 4-hydroxy-tetrahydrodipicolinate reductase: dapB (E6P07_06000). Alternatively: 2,3,4,5-Tetrahydrodipicolinate + NADP+ + H2O <=> (2S,4S)-4-Hydroxy-2,3,4,5-tetrahydrodipicolinate + NADPH + H+ (R04199, EC 1.17.1.8). Catalysed by 4-hydroxy-tetrahydrodipicolinate reductase: dapB.
5) 2,3,4,5-Tetrahydrodipicolinate => N-Succinyl-2-L-amino-6-oxoheptanedioate. Succinyl-CoA + 2,3,4,5-Tetrahydrodipicolinate + H2O <=> CoA + N-Succinyl-2-L-amino-6-oxoheptanedioate (R04365, EC 2.3.1.117). Catalysed by 2,3,4,5-tetrahydropyridine-2,6-dicarboxylate N-succinyltransferase: dapD (E6P07_12195).
6) N-Succinyl-2-L-amino-6-oxoheptanedioate <=> N-Succinyl-LL-2,6-diaminoheptanedioate. N-Succinyl-LL-2,6-diaminoheptanedioate + 2-Oxoglutarate <=> N-Succinyl-2-L-amino-6-oxoheptanedioate + L-Glutamate (R04475, EC 2.6.1.17). Catalysed by acetylornithine/N-succinyldiaminopimelate aminotransferase: E6P07_05300; N-succinyldiaminopimelate aminotransferase: dapC (E6P07_12200).
7) N-Succinyl-LL-2,6-diaminoheptanedioate => LL-2,6-Diaminoheptanedioate. N-Succinyl-LL-2,6-diaminoheptanedioate + H2O <=> Succinate + LL-2,6-Diaminoheptanedioate (R02734, EC 3.5.1.18). Catalysed by succinyl-diaminopimelate desuccinylase: dapE (E6P07_12190).
8) LL-2,6-Diaminoheptanedioate <=> meso-2,6-Diaminoheptanedioate (R02735, EC 5.1.1.7). Catalysed by diaminopimelate epimerase: dapF (E6P07_01425).
9) meso-2,6-Diaminoheptanedioate => L-Lysine. meso-2,6-Diaminoheptanedioate <=> L-Lysine + CO2 (R00451, EC 4.1.1.20). Catalysed by diaminopimelate decarboxylase: lysA (E6P07_01435).

[Further reactions]
- meso-2,6-Diaminoheptanedioate => UDP-N-acetylmuramoyl-L-alanyl-gamma-D-glutamyl-meso-2,6-diaminopimelate. ATP + UDP-N-acetylmuramoyl-L-alanyl-D-glutamate + meso-2,6-Diaminoheptanedioate <=> ADP + Orthophosphate + UDP-N-acetylmuramoyl-L-alanyl-gamma-D-glutamyl-meso-2,6-diaminopimelate (R02788, EC 6.3.2.13). Catalysed by UDP-N-acetylmuramoyl-L-alanyl-D-glutamate--2,6-diaminopimelate ligase: E6P07_02910.
- UDP-N-acetylmuramoyl-L-alanyl-gamma-D-glutamyl-meso-2,6-diaminopimelate => UDP-N-acetylmuramoyl-L-alanyl-D-glutamyl-6-carboxy-L-lysyl-D-alanyl-D-alanine. ATP + UDP-N-acetylmuramoyl-L-alanyl-gamma-D-glutamyl-meso-2,6-diaminopimelate + D-Alanyl-D-alanine <=> ADP + Orthophosphate + UDP-N-acetylmuramoyl-L-alanyl-D-glutamyl-6-carboxy-L-lysyl-D-alanyl-D-alanine (R04617, EC 6.3.2.10). Catalysed by UDP-N-acetylmuramoyl-tripeptide--D-alanyl-D-alanine ligase: murF (E6P07_01950).
- L-Homoserine <=> L-Aspartate 4-semialdehyde. L-Homoserine + NAD+ <=> L-Aspartate 4-semialdehyde + NADH + H+ (R01773, EC 1.1.1.3). Catalysed by homoserine dehydrogenase: E6P07_00970.
- L-Homoserine <=> L-Aspartate 4-semialdehyde. L-Homoserine + NADP+ <=> L-Aspartate 4-semialdehyde + NADPH + H+ (R01775, EC 1.1.1.3). Catalysed by homoserine dehydrogenase: E6P07_00970.

This pathway is Lysine biosynthesis - Thermochromatium tepidum.
KEGG pathway ttp00300
Class: Metabolism > Amino acid metabolism

[Modules complete in this genome]
- Lysine biosynthesis, succinyl-DAP pathway, aspartate => lysine (M00016)
